Organism: Schrenkiella parvula
Source: MapMan bin assignment (PLAZA 5.0)

Indole-3-pyruvic acid (IPyA) pathway (15):
Sp1g03000, Sp7g26730, SpUn0217_0020, Sp1g35820, Sp7g30320, Sp7g10780, Sp2g08700, SpUn0348_0010, Sp1g20760, Sp5g25710, SpUn1380_0010, Sp2g21910, Sp1g18970, Sp7g22660, SpUn0510_0010

Indole-3-acetamide (IAM) pathway (1):
Sp1g07590

MapMan bin: Phytohormone action > auxin > biosynthesis
Identifier: 11.2.1
Parent bin: Phytohormone action > auxin
Child terms with annotated genes: Phytohormone action > auxin > biosynthesis > indole-3-pyruvic acid (IPyA) pathway (15); Phytohormone action > auxin > biosynthesis > indole-3-acetamide (IAM) pathway (1)
